Organism: Aerococcus christensenii. Proteins placed by automatic annotation (unreviewed entries).

Member: UTP--glucose-1-phosphate uridylyltransferase (EC 2.7.7.9). Genes: galU (CYJ27_00735, A0A120I8M7), CYJ27_03730 (A0A2I1K822)
  alpha-D-glucose 1-phosphate + UTP + H(+) = UDP-alpha-D-glucose + diphosphate [RHEA:19889]

Pathway: nucleotide-sugar metabolism (carbohydrate metabolism) in Aerococcus christensenii.
